Organism: Thiospirillum jenense. Proteins placed by automatic annotation (unreviewed entries).

Sub-pathway: 7,8-diaminononanoate from 8-amino-7-oxononanoate (SAM route)
Step 1 of 1: adenosylmethionine--8-amino-7-oxononanoate transaminase (EC 2.6.1.62). Genes: bioA (HUK38_08140, A0A839HH57)
  (8S)-8-amino-7-oxononanoate + S-adenosyl-L-methionine = S-adenosyl-4-methylsulfanyl-2-oxobutanoate + (7R,8S)-7,8-diammoniononanoate [RHEA:16861]

Sub-pathway: biotin from 7,8-diaminononanoate
Step 1 of 2: dethiobiotin synthase (EC 6.3.3.3). Genes: bioD (HUK38_02415, A0A839HF88)
  (7R,8S)-7,8-diammoniononanoate + CO2 + ATP = (4R,5S)-dethiobiotin + ADP + phosphate + 3 H(+) [RHEA:15805]
Step 2 of 2: biotin synthase (EC 2.8.1.6). Genes: bioB (HUK38_09845, A0A839HLK5)
  (4R,5S)-dethiobiotin + (sulfur carrier)-SH + 2 reduced [2Fe-2S]-[ferredoxin] + 2 S-adenosyl-L-methionine = (sulfur carrier)-H + biotin + 2 5'-deoxyadenosine + 2 L-methionine + 2 oxidized [2Fe-2S]-[ferredoxin] [RHEA:22060]

Not placed at a step:
Member: malonyl-[acyl-carrier protein] O-methyltransferase (EC 2.1.1.197). Genes: bioC (HUK38_02410, A0A839H6A4)
  malonyl-[ACP] + S-adenosyl-L-methionine = malonyl-[ACP] methyl ester + S-adenosyl-L-homocysteine [RHEA:17105]
Member: 8-amino-7-oxononanoate synthase (EC 2.3.1.47). Genes: bioF (HUK38_09850, A0A839HC57)
  6-carboxyhexanoyl-[ACP] + L-alanine + H(+) = (8S)-8-amino-7-oxononanoate + holo-[ACP] + CO2 [RHEA:42288]

Pathway: biotin biosynthesis (cofactor biosynthesis) in Thiospirillum jenense.
